A KEGG organism pathway
Organism: Sphingobium yanoikuyae (Prokaryotes > Bacteria > Alphaproteobacteria > Sphingobium)
Derived from the reference map by orthology, which does not show that the pathway is active here.

Interactions and regulation (reference wiring, genes placed by orthology):
  Key: -> activation, -| inhibition, => induced expression, =| repressed expression, --- binding, -+- dissociation, ..> indirect effect, -/- lost interaction, ... state change.
  A6768_18485 [crp] => A6768_06080 [zur]

Genes:
  A6768_06810: RNA chaperone Hfq [K03666]
  trpE (A6768_02830): anthranilate synthase component I [K01657; EC 4.1.3.27]
  A6768_10105: type 1 glutamine amidotransferase [K01658; EC 4.1.3.27]
  A6768_15865: 3-deoxy-7-phosphoheptulonate synthase class II [K01626; EC 2.5.1.54]
  A6768_17755: DNA-binding response regulator [K07667]
  trbB (A6768_23310): P-type conjugative transfer ATPase TrbB [K20527; EC 7.4.2.8]
  A6768_23315: conjugal transfer protein TrbC [K20528]
  A6768_23320: conjugal transfer protein [K20529]
  A6768_23325: conjugal transfer protein TrbE [K20530; EC 7.4.2.8]
  trbJ (A6768_23330): P-type conjugative transfer protein TrbJ [K20266]
  trbL (A6768_23340): P-type conjugative transfer protein TrbL [K07344]
  A6768_23345: conjugal transfer protein TrbF [K20531]
  trbG (A6768_23350): P-type conjugative transfer protein TrbG [K20532]
  A6768_23355: type IV secretion system protein VirB10 [K20533]
  A6768_08220: MBL fold hydrolase [K13075; EC 3.1.1.81]
  A6768_03045: enoyl-CoA hydratase [K13816]
  A6768_03235: dicarboxylate--CoA ligase PimA [K01897; EC 6.2.1.3]
  A6768_05810: acyl--CoA ligase [K01897; EC 6.2.1.3]
  A6768_21465: long-chain fatty acid--CoA ligase [K01897; EC 6.2.1.3]
  A6768_22235: AMP-dependent synthetase [K01897; EC 6.2.1.3]
  A6768_18485: Crp/Fnr family transcriptional regulator [K10914]
  A6768_06080: transcriptional repressor [K09823]
  ribA (A6768_21330): GTP cyclohydrolase II [K01497; EC 3.5.4.25]
  ribD (A6768_19600): riboflavin biosynthesis protein RibD [K11752; EC 3.5.4.26, 1.1.1.193]
  A6768_12855: efflux transporter periplasmic adaptor subunit [K18306]
  A6768_19480: efflux transporter periplasmic adaptor subunit [K18306]
  A6768_19485: multidrug efflux protein [K18307]
  A6768_08160: RND transporter [K18139]
  A6768_10715: transporter [K18139]
  A6768_15725: multidrug transporter [K18139]
  A6768_17355: RND transporter [K18139]
  A6768_17945: RND transporter [K18139]
  A6768_20710: transporter [K18139]
  A6768_00525: ABC transporter substrate-binding protein [K02035]
  A6768_24550: membrane protein insertase YidC [K03217]
  secE (A6768_14730): preprotein translocase subunit SecE [K03073]
  secG (A6768_02845): preprotein translocase subunit SecG [K03075]
  A6768_18720: preprotein translocase subunit SecY [K03076]
  yajC (A6768_18915): preprotein translocase subunit YajC [K03210]
  A6768_08620: preprotein translocase subunit SecA [K03070; EC 7.4.2.8]
  A6768_00410: signal recognition particle-docking protein FtsY [K03110]
  A6768_00030: protein-export chaperone SecB [K03071]
  A6768_15700: signal recognition particle protein [K03106; EC 3.6.5.4]

The pathway described above: Quorum sensing - Sphingobium yanoikuyae
KEGG pathway sya02024
Class: Cellular Processes > Cellular community - prokaryotes
